MapMan bin: Cellular respiration > oxidative phosphorylation > NADH dehydrogenase complex
Species: Hordeum vulgare
Database: MapMan bin assignment (PLAZA 5.0)
Identifier: 2.4.1
Parent bin: Cellular respiration > oxidative phosphorylation
Child terms with annotated genes: Cellular respiration > oxidative phosphorylation > NADH dehydrogenase complex > module N (electron input) (3); Cellular respiration > oxidative phosphorylation > NADH dehydrogenase complex > module Q (electron output) (8); Cellular respiration > oxidative phosphorylation > NADH dehydrogenase complex > module P (proton translocation) (23); Cellular respiration > oxidative phosphorylation > NADH dehydrogenase complex > non-core modules (33); Cellular respiration > oxidative phosphorylation > NADH dehydrogenase complex > assembly (1)

Cellular respiration > oxidative phosphorylation > NADH dehydrogenase complex > module N (electron input) (3):
Horvu_MOREX_1H01G502700, Horvu_MOREX_2H01G331100, Horvu_MOREX_4H01G048400

Cellular respiration > oxidative phosphorylation > NADH dehydrogenase complex > module Q (electron output) (8):
- Horvu_MOREX_1H01G238000
- Horvu_MOREX_3H01G407100
- Horvu_MOREX_5H01G589400
- Horvu_MOREX_6H01G384600
- Horvu_MOREX_Un01G045200
- Horvu_MOREX_Un01G045700
- Horvu_MOREX_Un01G059400
- Horvu_MOREX_Un01G071200

Cellular respiration > oxidative phosphorylation > NADH dehydrogenase complex > module P (proton translocation) (23):
Horvu_MOREX_1H01G059600, Horvu_MOREX_Un01G025900, Horvu_MOREX_5H01G231200, Horvu_MOREX_Un01G060800, Horvu_MOREX_7H01G504800, Horvu_MOREX_Un01G083700, Horvu_MOREX_Un01G039900, Horvu_MOREX_2H01G397900, Horvu_MOREX_5H01G245900, Horvu_MOREX_Un01G051000, Horvu_MOREX_6H01G384500, Horvu_MOREX_4H01G405200, Horvu_MOREX_Un01G033200, Horvu_MOREX_4H01G159300, Horvu_MOREX_7H01G263300, Horvu_MOREX_Un01G067000, Horvu_MOREX_5H01G420000, Horvu_MOREX_Un01G059300, Horvu_MOREX_Un01G045100, Horvu_MOREX_Un01G007400, Horvu_MOREX_Un01G033000, Horvu_MOREX_3H01G260700, Horvu_MOREX_4H01G159600

Cellular respiration > oxidative phosphorylation > NADH dehydrogenase complex > non-core modules (33):
- Horvu_MOREX_5H01G424500
- Horvu_MOREX_7H01G355300
- Horvu_MOREX_4H01G412800
- Horvu_MOREX_4H01G285800
- Horvu_MOREX_4H01G005700
- Horvu_MOREX_7H01G110100
- Horvu_MOREX_7H01G396700
- Horvu_MOREX_2H01G607000
- Horvu_MOREX_2H01G184800
- Horvu_MOREX_5H01G532600
- Horvu_MOREX_4H01G305900
- Horvu_MOREX_1H01G320200
- Horvu_MOREX_6H01G281400
- Horvu_MOREX_1H01G443600
- Horvu_MOREX_2H01G303000
- Horvu_MOREX_7H01G723000
- Horvu_MOREX_7H01G537300
- Horvu_MOREX_3H01G431300
- Horvu_MOREX_3H01G278900
- Horvu_MOREX_2H01G169900
- Horvu_MOREX_2H01G173600
- Horvu_MOREX_4H01G487700
- Horvu_MOREX_6H01G575700
- Horvu_MOREX_2H01G328500
- Horvu_MOREX_2H01G398000
- Horvu_MOREX_6H01G275600
- Horvu_MOREX_2H01G240900
- Horvu_MOREX_1H01G512400
- Horvu_MOREX_1H01G324300
- Horvu_MOREX_3H01G444900
- Horvu_MOREX_1H01G340800
- Horvu_MOREX_6H01G103800
- Horvu_MOREX_4H01G027800

Cellular respiration > oxidative phosphorylation > NADH dehydrogenase complex > assembly (1):
Horvu_MOREX_4H01G475200
